Organism: Oryza minuta

Inferred computationally, by protein orthology, from the curated rice pathway; names of forms and residue numbers follow that pathway's proteins.

Steps in order:

(1) Formation of sliding clamp
Inputs: RFC heteropentamer:RNA primer:DNA primer:origin duplex + PCNA homotrimer + ATP
Outputs: ADP + RFC heteropentamer:RNA primer:DNA primer:origin duplex:PCNA homotrimer
Location: nucleoplasm
Where:
  RFC heteropentamer:RNA primer:DNA primer:origin duplex = complex of RFC heteropentamer, RNA primer:origin duplex:DNA primer
  RFC heteropentamer = complex of Homologues of RFC1, MiLcomp134803_c0_seq1, MiLcomp133372_c0_seq1, MiLcomp129500_c0_seq1, Homologues of RFC5
  Homologues of RFC1 = any of MiLcomp143737_c0_seq2, MiLcomp143737_c0_seq1
  Homologues of RFC5 = any of MiLcomp138838_c0_seq1, MiLcomp138838_c0_seq2, MiLcomp138838_c0_seq3, MiLcomp138838_c0_seq7, MiLcomp136015_c0_seq1, MiLcomp138838_c0_seq5, MiLcomp138838_c0_seq9, MiLcomp138838_c0_seq4, MiLcomp138838_c0_seq8, MiLcomp138838_c0_seq6, MiLcomp135624_c0_seq1
  RNA primer:origin duplex:DNA primer = complex of DNA primer, RNA primer:origin duplex:DNA polymerase alpha:primase complex
  RNA primer:origin duplex:DNA polymerase alpha:primase complex = complex of RNA primer, origin of replication, DNA polymerase alpha:primase
  DNA polymerase alpha:primase = complex of Ghost homologue of POLA1, Ghost homologue of POLA2, Ghost homologue of POLA3, Ghost homologue of POLA4
  PCNA homotrimer = complex of 3 Homologues of PCNA
  Homologues of PCNA = any of MiLcomp135414_c0_seq1, MiLcomp135414_c0_seq2
  RFC heteropentamer:RNA primer:DNA primer:origin duplex:PCNA homotrimer = complex of RFC heteropentamer, RNA primer:origin duplex:DNA primer, PCNA homotrimer
Next: step 2

(2) Dissociation of RFC after sliding clamp formation
Inputs: RFC heteropentamer:RNA primer:DNA primer:origin duplex:PCNA homotrimer
Outputs: RFC heteropentamer + RNA primer:DNA primer:origin duplex:PCNA homotrimer
Location: nucleoplasm
Where:
  RNA primer:DNA primer:origin duplex:PCNA homotrimer = complex of RNA primer:origin duplex:DNA primer, PCNA homotrimer
Next: step 3

(3) Formation of Processive complex
Inputs: RNA primer:DNA primer:origin duplex:PCNA homotrimer + DNA polymerase delta tetramer
Outputs: Processive complex
Location: nucleoplasm
Where:
  DNA polymerase delta tetramer = complex of Homologues of POLD1, MiLcomp141915_c0_seq1, Ghost homologue of POLD3, Ghost homologue of POLD4
  Homologues of POLD1 = any of MiLcomp140865_c0_seq1, MiLcomp140865_c0_seq2
  Processive complex = complex of DNA polymerase delta tetramer, RNA primer:DNA primer:origin duplex:PCNA homotrimer
Leads on, in another pathway, to: Formation of Okazaki fragments

Members (21): MiLcomp129500_c0_seq1, MiLcomp133372_c0_seq1, MiLcomp134803_c0_seq1, MiLcomp135414_c0_seq1, MiLcomp135414_c0_seq2, MiLcomp135624_c0_seq1, MiLcomp136015_c0_seq1, MiLcomp138838_c0_seq1, MiLcomp138838_c0_seq2, MiLcomp138838_c0_seq3, MiLcomp138838_c0_seq4, MiLcomp138838_c0_seq5, MiLcomp138838_c0_seq6, MiLcomp138838_c0_seq7, MiLcomp138838_c0_seq8, MiLcomp138838_c0_seq9, MiLcomp140865_c0_seq1, MiLcomp140865_c0_seq2, MiLcomp141915_c0_seq1, MiLcomp143737_c0_seq1, MiLcomp143737_c0_seq2

Pathway: Leading strand synthesis
Plant Reactome R-OMI-9675815

Part of: DNA strand Elongation